Pantothenate/CoA biosynthesis in Gymnodinialimonas ceratoperidinii J12C1-MA-4

Genome GCF_019297855.1 (Alphaproteobacteria); 4 of 13 orthologous groups present.

- GadA, Aspartate 1-decarboxylase (COG0076; EC 4.1.1.11): KYE46_RS05285 (WP_219003973.1, 472 aa), KYE46_RS11645 (WP_247716824.1, 485 aa)
  L-aspartate + H(+) = beta-alanine + CO2
- CoaBC, Phosphopantothenoylcysteine synthetase (COG0452; EC 4.1.1.36;EC 6.3.2.5): KYE46_RS04550 (WP_219003772.1, 404 aa)
  N-[(R)-4-phosphopantothenoyl]-L-cysteine + H(+) = (R)-4'-phosphopantetheine + CO2; (R)-4'-phosphopantothenate + L-cysteine + CTP = N-[(R)-4-phosphopantothenoyl]-L-cysteine + CMP + diphosphate + H(+)
- CoaD, Phosphopantetheine adenylyltransferase (COG0669; EC 2.7.7.3): KYE46_RS12065 (WP_219000864.1, 164 aa)
  (R)-4'-phosphopantetheine + ATP + H(+) = 3'-dephospho-CoA + diphosphate
- CoaE, Dephospho-CoA kinase (COG0237; EC 2.7.1.24): KYE46_RS01675 (WP_219003025.1, 195 aa)
  3'-dephospho-CoA + ATP = ADP + CoA + H(+)
Not found in this genome: PanB (COG0413), PanE (COG1893), PanD (COG0853), PanC (COG0414), aPPS (COG1701), CoaA (COG1072), PanK (COG5146), PoK (COG1829), CAB4 (COG1019)
